phaeogem Pleurocladia lacustris: 2-methyl-branched fatty acid beta-oxidation
Organism: Pleurocladia lacustris
14 reactions and 21 genes.

- a short-chain 2-methyl-branched fatty acid + CoA + ATP => a short-chain 2-methyl fatty acyl-CoA + diphosphate + AMP in the cytosol. medium-chain fatty acid-CoA ligase, encoded by P_lacustris_contig146_3150_1.
- a short-chain 2-methyl fatty acyl-CoA + an oxidized electron-transfer flavoprotein + H+ => a short-chain (2E)-2-methyl-2-enoyl-CoA + a reduced electron-transfer flavoprotein in the cytosol. RXN-21774, encoded by P_lacustris_contig1305_2207_1.
- a short-chain (2E)-2-methyl-2-enoyl-CoA + H2O => a short-chain (3S)-3-hydroxy-2-methylacyl-CoA in the cytosol. enoyl-CoA hydratase, encoded by (P_lacustris_contig1882_5181_1) or (P_lacustris_contig461_10835_1) or (P_lacustris_contig1742_4612_1) or (P_lacustris_contig768_14272_1) or (P_lacustris_contig25_7520_1) or (P_lacustris_contig609_12628_1) or (P_lacustris_contig1233_1722_1) or (P_lacustris_contig196_5531_1).
- a short-chain (3S)-3-hydroxy-2-methylacyl-CoA + NAD+ => a short-chain 2-methyl-3-oxoacyl-CoA + NADH + H+ in the cytosol. RXN-21782, encoded by P_lacustris_contig115_1154_1.
- a short-chain 2-methyl-3-oxoacyl-CoA + CoA => a short-chain 2-methyl fatty acyl-CoA + propanoyl-CoA in the cytosol. RXN-21785, encoded by (P_lacustris_contig1882_5181_1) or (P_lacustris_contig461_10835_1) or (P_lacustris_contig79_14474_1) or (P_lacustris_contig118_1358_1) or (P_lacustris_contig839_14925_1) or (P_lacustris_contig896_15425_1).
- a medium-chain 2-methyl-branched fatty acid + CoA + ATP => a medium-chain 2-methyl fatty acyl-CoA + AMP + diphosphate in the cytosol. medium-chain fatty acid-CoA ligase, encoded by P_lacustris_contig146_3150_1.
- a medium-chain 2-methyl fatty acyl-CoA + an oxidized electron-transfer flavoprotein + H+ => a medium-chain (2E)-2-methyl-2-enoyl-CoA + a reduced electron-transfer flavoprotein in the cytosol. RXN-21775, encoded by (P_lacustris_contig371_9594_1) or (P_lacustris_contig42_10282_1).
- a medium-chain (2E)-2-methyl-2-enoyl-CoA + H2O => a medium-chain (3S)-3-hydroxy-2-methylacyl-CoA in the cytosol. enoyl-CoA hydratase, encoded by (P_lacustris_contig1882_5181_1) or (P_lacustris_contig461_10835_1) or (P_lacustris_contig1742_4612_1) or (P_lacustris_contig768_14272_1) or (P_lacustris_contig25_7520_1) or (P_lacustris_contig609_12628_1) or (P_lacustris_contig1233_1722_1) or (P_lacustris_contig196_5531_1).
- a medium-chain (3S)-3-hydroxy-2-methylacyl-CoA + NAD+ => a medium-chain 2-methyl-3-oxoacyl-CoA + NADH + H+ in the cytosol. RXN-21783, encoded by (P_lacustris_contig1882_5181_1) or (P_lacustris_contig461_10835_1) or (P_lacustris_contig115_1154_1) or (P_lacustris_contig499_11291_1) or (P_lacustris_contig618_12705_1) or (P_lacustris_contig663_13237_1) or (P_lacustris_contig609_12628_1) or (P_lacustris_contig196_5531_1) or (P_lacustris_contig1100_850_1) or (P_lacustris_contig1233_1722_1) or (P_lacustris_contig839_14925_1).
- a medium-chain 2-methyl-3-oxoacyl-CoA + CoA => a medium-chain 2-methyl fatty acyl-CoA + propanoyl-CoA in the cytosol. RXN-21786, encoded by (P_lacustris_contig461_10835_1) or (P_lacustris_contig1882_5181_1) or (P_lacustris_contig79_14474_1) or (P_lacustris_contig118_1358_1) or (P_lacustris_contig896_15425_1) or (P_lacustris_contig839_14925_1).
- a long-chain 2-methyl fatty acyl-CoA + an oxidized electron-transfer flavoprotein + H+ => a long-chain (2E)-2-methyl-2-enoyl-CoA + a reduced electron-transfer flavoprotein in the cytosol. long-chain-acyl-CoA dehydrogenase, encoded by P_lacustris_contig371_9594_1.
- a long-chain (2E)-2-methyl-2-enoyl-CoA + H2O => a long-chain (3S)-3-hydroxy-2-methylacyl-CoA in the cytosol. enoyl-CoA hydratase, encoded by (P_lacustris_contig25_7520_1) or (P_lacustris_contig1742_4612_1) or (P_lacustris_contig768_14272_1) or (P_lacustris_contig1882_5181_1) or (P_lacustris_contig461_10835_1) or (P_lacustris_contig609_12628_1) or (P_lacustris_contig1233_1722_1) or (P_lacustris_contig196_5531_1).
- a long-chain (3S)-3-hydroxy-2-methylacyl-CoA + NAD+ => a long-chain 2-methyl-3-oxoacyl-CoA + NADH + H+ in the cytosol. RXN-21784, encoded by (P_lacustris_contig499_11291_1) or (P_lacustris_contig461_10835_1) or (P_lacustris_contig1882_5181_1) or (P_lacustris_contig115_1154_1) or (P_lacustris_contig618_12705_1) or (P_lacustris_contig663_13237_1) or (P_lacustris_contig609_12628_1) or (P_lacustris_contig196_5531_1) or (P_lacustris_contig1100_850_1) or (P_lacustris_contig1233_1722_1) or (P_lacustris_contig839_14925_1).
- a long-chain 2-methyl-3-oxoacyl-CoA + CoA => a long-chain 2-methyl fatty acyl-CoA + propanoyl-CoA in the cytosol. RXN-21787, encoded by (P_lacustris_contig1882_5181_1) or (P_lacustris_contig118_1358_1) or (P_lacustris_contig79_14474_1) or (P_lacustris_contig461_10835_1) or (P_lacustris_contig839_14925_1) or (P_lacustris_contig896_15425_1).

Genes: P_lacustris_contig146_3150_1, P_lacustris_contig1305_2207_1, P_lacustris_contig371_9594_1, P_lacustris_contig42_10282_1, P_lacustris_contig1882_5181_1, P_lacustris_contig461_10835_1, P_lacustris_contig1742_4612_1, P_lacustris_contig768_14272_1, P_lacustris_contig25_7520_1, P_lacustris_contig609_12628_1, P_lacustris_contig1233_1722_1, P_lacustris_contig196_5531_1, P_lacustris_contig115_1154_1, P_lacustris_contig499_11291_1, P_lacustris_contig618_12705_1, P_lacustris_contig663_13237_1, P_lacustris_contig1100_850_1, P_lacustris_contig839_14925_1, P_lacustris_contig79_14474_1, P_lacustris_contig118_1358_1, P_lacustris_contig896_15425_1